MapMan bin: External stimuli response > virus > virus movement
Species: Asparagus officinalis
Database: MapMan bin assignment (PLAZA 5.0)
Identifier: 26.11.1
Parent bin: External stimuli response > virus
Child terms with annotated genes: External stimuli response > virus > virus movement > plasmodesmal protein (PDLP) (2)

External stimuli response > virus > virus movement > plasmodesmal protein (PDLP) (2):
- evm.TU.AsparagusV1_10.1889.V1.1
- evm.TU.AsparagusV1_10.1941.V1.1
